Riboflavin biosynthesis in Hyphomonas jannaschiana VP2

Class: Cofactor biosynthesis. Proteins placed by automatic annotation (unreviewed entries).

Sub-pathway: 2-hydroxy-3-oxobutyl phosphate from D-ribulose 5-phosphate
Step 1 of 1: 3,4-dihydroxy-2-butanone-4-phosphate synthase (EC 4.1.99.12). Genes: ribB (HJA_13800, A0A059F8S6)
  D-ribulose 5-phosphate = (2S)-2-hydroxy-3-oxobutyl phosphate + formate + H(+) [RHEA:18457]

Sub-pathway: riboflavin from 2-hydroxy-3-oxobutyl phosphate and 5-amino-6-(D-ribitylamino)uracil
Step 1 of 2: 6,7-dimethyl-8-ribityllumazine synthase (EC 2.5.1.78). Genes: ribH (HJA_13795, A0A059F8N6)
  (2S)-2-hydroxy-3-oxobutyl phosphate + 5-amino-6-(D-ribitylamino)uracil = 6,7-dimethyl-8-(1-D-ribityl)lumazine + phosphate + 2 H2O + H(+) [RHEA:26152]

Not placed at a step:
Other members. Genes: HJA_13810 (A0A059F8P8)
